Isopentenyl diphosphate biosynthesis via DXP pathway in Agromyces hippuratus

Class: Isoprenoid biosynthesis. Proteins placed by automatic annotation (unreviewed entries).

Sub-pathway: isopentenyl diphosphate from 1-deoxy-D-xylulose 5-phosphate
Step 1 of 6: 1-deoxy-D-xylulose-5-phosphate reductoisomerase (EC 1.1.1.267). Genes: dxr (BJY17_000152, A0A852WZR1)
  2-C-methyl-D-erythritol 4-phosphate + NADP(+) = 1-deoxy-D-xylulose 5-phosphate + NADPH + H(+) [RHEA:13717]
Step 3 of 6: 4-(cytidine 5'-diphospho)-2-C-methyl-D-erythritol kinase (EC 2.7.1.148). Genes: ispE (BJY17_003454, A0A852WYM9)
  4-CDP-2-C-methyl-D-erythritol + ATP = 4-CDP-2-C-methyl-D-erythritol 2-phosphate + ADP + H(+) [RHEA:18437]
Step 4 of 6: 2-C-methyl-D-erythritol 2,4-cyclodiphosphate synthase (EC 4.6.1.12); 2-C-methyl-D-erythritol 4-phosphate cytidylyltransferase (EC 2.7.7.60). Genes: ispDF (BJY17_001515, A0A852WT91)
  4-CDP-2-C-methyl-D-erythritol 2-phosphate = 2-C-methyl-D-erythritol 2,4-cyclic diphosphate + CMP [RHEA:23864]
  2-C-methyl-D-erythritol 4-phosphate + CTP + H(+) = 4-CDP-2-C-methyl-D-erythritol + diphosphate [RHEA:13429]
Step 5 of 6: (E)-4-hydroxy-3-methylbut-2-enyl-diphosphate synthase (flavodoxin) (EC 1.17.7.3). Genes: ispG (BJY17_000162, A0A852WZS3)
  (2E)-4-hydroxy-3-methylbut-2-enyl diphosphate + oxidized [flavodoxin] + H2O + 2 H(+) = 2-C-methyl-D-erythritol 2,4-cyclic diphosphate + reduced [flavodoxin] [RHEA:43604]
Step 6 of 6: 4-hydroxy-3-methylbut-2-enyl diphosphate reductase (EC 1.17.7.4). Genes: ispH (BJY17_003516, A0A852WXU2)
  dimethylallyl diphosphate + 2 oxidized [2Fe-2S]-[ferredoxin] + H2O = (2E)-4-hydroxy-3-methylbut-2-enyl diphosphate + 2 reduced [2Fe-2S]-[ferredoxin] + 2 H(+) [RHEA:24825]
  isopentenyl diphosphate + 2 oxidized [2Fe-2S]-[ferredoxin] + H2O = (2E)-4-hydroxy-3-methylbut-2-enyl diphosphate + 2 reduced [2Fe-2S]-[ferredoxin] + 2 H(+) [RHEA:24488]
